Ubiquinone biosynthesis in Cyphellophora europaea CBS 101466

Class: Cofactor biosynthesis. Proteins placed by automatic annotation (unreviewed entries).

Member: 2-methoxy-6-polyprenyl-1,4-benzoquinol methylase (EC 2.1.1.201). Genes: COQ5 (HMPREF1541_06164, W2RU39)
  a 2-methoxy-6-(all-trans-polyprenyl)benzene-1,4-diol + S-adenosyl-L-methionine = a 5-methoxy-2-methyl-3-(all-trans-polyprenyl)benzene-1,4-diol + S-adenosyl-L-homocysteine + H(+) [RHEA:28286]
Member: 3-demethylubiquinol 3-O-methyltransferase (EC 2.1.1.64); polyprenyldihydroxybenzoate methyltransferase (EC 2.1.1.114). Genes: COQ3 (HMPREF1541_10614, W2S8U2)
  a 3-demethylubiquinol + S-adenosyl-L-methionine = a ubiquinol + S-adenosyl-L-homocysteine + H(+) [RHEA:44380]
  a 3-demethylubiquinone + S-adenosyl-L-methionine = a ubiquinone + S-adenosyl-L-homocysteine [RHEA:81215]
  a 3,4-dihydroxy-5-(all-trans-polyprenyl)benzoate + S-adenosyl-L-methionine = a 4-hydroxy-3-methoxy-5-(all-trans-polyprenyl)benzoate + S-adenosyl-L-homocysteine + H(+) [RHEA:44452]
Member: 4-hydroxybenzoate polyprenyltransferase (EC 2.5.1.39). Genes: HMPREF1541_08656 (W2RKY9)
  an all-trans-polyprenyl diphosphate + 4-hydroxybenzoate = a 4-hydroxy-3-(all-trans-polyprenyl)benzoate + diphosphate [RHEA:44504]
Member: 3-demethoxyubiquinol 3-hydroxylase (EC 1.14.99.60). Genes: COQ7 (HMPREF1541_03299, W2S0B9)
  a 5-methoxy-2-methyl-3-(all-trans-polyprenyl)benzene-1,4-diol + AH2 + O2 = a 3-demethylubiquinol + A + H2O [RHEA:50908]
Member: 4-hydroxy-3-methoxy-5-polyprenylbenzoate decarboxylase (EC 4.1.1.130). Genes: COQ4 (HMPREF1541_00200, W2SBD9)
  a 4-hydroxy-3-methoxy-5-(all-trans-polyprenyl)benzoate + H(+) = a 2-methoxy-6-(all-trans-polyprenyl)phenol + CO2 [RHEA:81179]
Member: 2-methoxy-6-polyprenylphenol 4-hydroxylase (EC 1.14.15.46); 4-hydroxy-3-polyprenylbenzoate 5-hydroxylase (EC 1.14.15.45). Genes: COQ6 (HMPREF1541_08355, W2RNT7)
  a 2-methoxy-6-(all-trans-polyprenyl)phenol + 2 reduced [2Fe-2S]-[ferredoxin] + O2 + 2 H(+) = a 2-methoxy-6-(all-trans-polyprenyl)benzene-1,4-diol + 2 oxidized [2Fe-2S]-[ferredoxin] + H2O [RHEA:81183]
  a 4-hydroxy-3-(all-trans-polyprenyl)benzoate + 2 reduced [2Fe-2S]-[ferredoxin] + O2 + 2 H(+) = a 3,4-dihydroxy-5-(all-trans-polyprenyl)benzoate + 2 oxidized [2Fe-2S]-[ferredoxin] + H2O [RHEA:81195]
Other members. Genes: HMPREF1541_00822 (W2SD31)
